Organism: Talaromyces amestolkiae. Proteins placed by automatic annotation (unreviewed entries).

Sub-pathway: acetoacetate from (S)-3-hydroxy-3-methylglutaryl-CoA
Step 1 of 1: hydroxymethylglutaryl-CoA lyase (EC 4.1.3.4). Genes: BHQ10_002808 (A0A364KTB2), BHQ10_009073 (A0A364LBG9)
  (3S)-3-hydroxy-3-methylglutaryl-CoA = acetoacetate + acetyl-CoA [RHEA:24404]

Pathway: (S)-3-hydroxy-3-methylglutaryl-CoA degradation (metabolic intermediate metabolism) in Talaromyces amestolkiae.
